EMBL GEMs Belnapia moabensis DSM 16746: Nucleotides and nucleic acids
Organism: Belnapia moabensis DSM 16746
3 reactions and 4 genes.
The model file names no subsystems; reactions are grouped by the subsystem or pathway that their identifiers have in BiGG, VMH, KEGG or MetaCyc, so a group may be only a fragment of its pathway.

1. Deoxycytidine kinase (ADADir), EC 2.7.1.145, 2.7.1.213, 2.7.1.74
   ATP + Deoxycytidine => ADP + DCMP + H+  (cytosol)

2. Phosphoribosylformylglycinamidine synthase (PRFGS_1), EC 6.3.5.3
   ATP + N2-Formyl-N1-(5-phospho-D-ribosyl)glycinamide + L-Glutamine + H2O => ADP + 2-(Formamido)-N1-(5-phospho-D-ribosyl)acetamidine + L-Glutamate + 2 H+ + Phosphate  (cytosol)
   Genes: WP_043337241.1 and WP_043337246.1 and WP_084112362.1

3. Uricase (URIC), EC 1.7.3.3
   2 H2O + O2 + Urate => Allantoin + CO2 + Hydrogen peroxide  (cytosol)
   Genes: WP_043337815.1

Genes: WP_043337241.1, WP_043337246.1, WP_084112362.1, WP_043337815.1